Ligand: unc5cb
Organism: Danio rerio

Receptors in cell-cell communication lists:
flrt1b: listed by ConnectomeDB2025; inferred from the human pair; PMID 26633812
flrt3: listed by ConnectomeDB2025; inferred from the human pair; PMID 26633812
si:dkey-87k14.1: listed by ConnectomeDB2025; inferred from the human pair; PMID 26633812